A KEGG organism pathway
Organism: Mastomys coucha (southern multimammate mouse) (Eukaryotes > Animals > Mammals > Rodents)
The steps and any description are KEGG's general ones. This genome's genes are matched to them by orthology.

Interactions and regulation (reference wiring, genes placed by orthology)
Inpp5d inhibits Phosphatidylinositol-3,4,5-trisphosphate.
Phosphatidylinositol-3,4,5-trisphosphate binds Plcg1/Plcg2.
Plcg1/Plcg2 activates D-myo-Inositol 1,4,5-trisphosphate.
Lyn activates Ms4a2, Fcer1g, Btk and Syk by phosphorylation.
Lyn inhibits Fyn.
Btk activates Plcg1/Plcg2 by phosphorylation.
Fyn activates Gab2 by phosphorylation.
Gab2 activates Pik3cb group (Pik3cb, Pik3ca, Pik3cd, Pik3r2, Pik3r1, Pik3r3).
Pik3cb group activates Pdpk1 and Rac1/Rac2/Rac3.
Pdpk1 activates Akt1/Akt2/Akt3.
Rac1/Rac2/Rac3 activates Map2k4/Map2k7 and Map2k3/Map2k6.
Map2k3/Map2k6 activates Mapk13 group (Mapk13, Mapk14, Mapk11, Mapk12).
Map2k4/Map2k7 activates Mapk10/Mapk9/Mapk8.
Syk activates Plcg1/Plcg2, Pik3cb group, Lcp2, Vav1/Vav2/Vav3 and Lat by phosphorylation.
Syk activates Gab2.
Syk binds Fcer1g.
Lcp2 activates Plcg1/Plcg2 and Vav1/Vav2/Vav3.
Vav1/Vav2/Vav3 activates Rac1/Rac2/Rac3.
Lat activates Grb2.
Grb2 activates Sos1/Sos2.
Sos1/Sos2 activates Kras/Nras.
Kras/Nras activates Raf1.
Raf1 activates Map2k1/Map2k2.
Map2k1/Map2k2 activates Mapk6/Mapk1/Mapk3 by phosphorylation.
Mapk6/Mapk1/Mapk3 activates Pla2g4b group (Pla2g4b, Pla2g4e, Pla2g4f, Pla2g4d, Pla2g4c, Pla2g4a).
Pla2g4b group activates Arachidonate.

Genes
Alox5 (116099451): arachidonate 5-lipoxygenase isoform X1 [K00461; EC 1.13.11.34]
Pik3cb (116073929): phosphatidylinositol 4,5-bisphosphate 3-kinase catalytic subunit beta isoform isoform X1 [K00922; EC 2.7.1.153]
Pik3ca (116095058): phosphatidylinositol 4,5-bisphosphate 3-kinase catalytic subunit alpha isoform isoform X1 [K00922; EC 2.7.1.153]
Pik3cd (116097037): phosphatidylinositol 4,5-bisphosphate 3-kinase catalytic subunit delta isoform isoform X1 [K00922; EC 2.7.1.153]
Plcg1 (116091317): 1-phosphatidylinositol 4,5-bisphosphate phosphodiesterase gamma-1 isoform X1 [K01116; EC 3.1.4.11]
Pik3r2 (116069491): phosphatidylinositol 3-kinase regulatory subunit beta [K02649]
Pik3r1 (116083721): phosphatidylinositol 3-kinase regulatory subunit alpha isoform X1 [K02649]
Pik3r3 (116096465): phosphatidylinositol 3-kinase regulatory subunit gamma isoform X1 [K02649]
Prkca (116076783): protein kinase C alpha type isoform X1 [K02677; EC 2.7.11.13]
Inpp5d (116088723): phosphatidylinositol 3,4,5-trisphosphate 5-phosphatase 1 isoform X1 [K03084; EC 3.1.3.86]
Sos1 (116080813): son of sevenless homolog 1 [K03099]
Sos2 (116080934): son of sevenless homolog 2 isoform X1 [K03099]
Tnf (116074547): tumor necrosis factor isoform X1 [K03156]
Grb2 (116076719): growth factor receptor-bound protein 2 [K04364]
Raf1 (116099433): RAF proto-oncogene serine/threonine-protein kinase isoform X1 [K04366; EC 2.7.11.1]
Map2k1 (116073764): dual specificity mitogen-activated protein kinase kinase 1 [K04368; EC 2.7.12.2]
Map2k2 (116076013): dual specificity mitogen-activated protein kinase kinase 2 isoform X1 [K04369; EC 2.7.12.2]
Mapk6 (116073648): mitogen-activated protein kinase 6 [K04371; EC 2.7.11.24]
Mapk1 (116085641): mitogen-activated protein kinase 1 [K04371; EC 2.7.11.24]
Mapk3 (116102969): mitogen-activated protein kinase 3 [K04371; EC 2.7.11.24]
Rac1 (116068714): ras-related C3 botulinum toxin substrate 1 [K04392]
Map2k4 (116079018): dual specificity mitogen-activated protein kinase kinase 4 isoform X1 [K04430; EC 2.7.12.2]
Map2k7 (116068848): dual specificity mitogen-activated protein kinase kinase 7 isoform X1 [K04431; EC 2.7.12.2]
Map2k3 (116077938): dual specificity mitogen-activated protein kinase kinase 3 isoform X1 [K04432; EC 2.7.12.2]
Map2k6 (116079135): dual specificity mitogen-activated protein kinase kinase 6 isoform X1 [K04433; EC 2.7.12.2]
Mapk10 (116067982): mitogen-activated protein kinase 10 isoform X1 [K04440; EC 2.7.11.24]
Mapk9 (116076765): mitogen-activated protein kinase 9 isoform X1 [K04440; EC 2.7.11.24]
Mapk8 (116085336): mitogen-activated protein kinase 8 isoform X1 [K04440; EC 2.7.11.24]
Mapk13 (116075101): mitogen-activated protein kinase 13 [K04441; EC 2.7.11.24]
Mapk14 (116075516): mitogen-activated protein kinase 14 isoform X1 [K04441; EC 2.7.11.24]
Mapk11 (116077765): mitogen-activated protein kinase 11 isoform X1 [K04441; EC 2.7.11.24]
Mapk12 (116077791): mitogen-activated protein kinase 12 isoform X1 [K04441; EC 2.7.11.24]
Akt1 (116079779): RAC-alpha serine/threonine-protein kinase [K04456; EC 2.7.11.1]
Akt2 (116101889): RAC-beta serine/threonine-protein kinase [K04456; EC 2.7.11.1]
Akt3 (116104026): RAC-gamma serine/threonine-protein kinase isoform X1 [K04456; EC 2.7.11.1]
116078664: interleukin 3 [K04736]
Csf2 (116076945): granulocyte-macrophage colony-stimulating factor [K05427]
Il5 (116078387): interleukin-5 [K05428]
Il4 (116078788): interleukin-4 [K05430]
Il13 (116078552): interleukin-13 [K05435]
Fyn (116074574): tyrosine-protein kinase Fyn [K05703; EC 2.7.10.2]
Vav1 (116074581): proto-oncogene vav isoform X1 [K05730]
Vav2 (116089883): guanine nucleotide exchange factor VAV2 isoform X1 [K05730]
Vav3 (116093653): guanine nucleotide exchange factor VAV3 isoform X1 [K05730]
Lyn (116088122): tyrosine-protein kinase Lyn isoform X1 [K05854; EC 2.7.10.2]
Syk (116081405): tyrosine-protein kinase SYK [K05855; EC 2.7.10.2]
Plcg2 (116070251): 1-phosphatidylinositol 4,5-bisphosphate phosphodiesterase gamma-2 isoform X1 [K05859; EC 3.1.4.11]
Pdpk1 (116078189): 3-phosphoinositide-dependent protein kinase 1 isoform X1 [K06276; EC 2.7.11.1]
Lcp2 (116077083): lymphocyte cytosolic protein 2 [K07361]
Lat (116100904): linker for activation of T-cells family member 1 isoform X1 [K07362]
Btk (116088560): tyrosine-protein kinase BTK [K07370; EC 2.7.10.2]
Kras (116099791): GTPase KRas isoform X1 [K07827]
Nras (116093530): GTPase NRas [K07828]
Rac2 (116075508): ras-related C3 botulinum toxin substrate 2 isoform X1 [K07860]
Rac3 (116077969): ras-related C3 botulinum toxin substrate 3 isoform X1 [K07861]
Fcer1g (116103368): high affinity immunoglobulin epsilon receptor subunit gamma [K07983]
116071205: high affinity immunoglobulin epsilon receptor subunit alpha-like [K08089]
Ms4a2 (116101041): high affinity immunoglobulin epsilon receptor subunit beta [K08090]
Gab2 (116102583): GRB2-associated-binding protein 2 isoform X1 [K08091]
Pla2g4b (116090743): cytosolic phospholipase A2 beta isoform X1 [K16342; EC 3.1.1.4]
Pla2g4e (116090754): cytosolic phospholipase A2 epsilon isoform X1 [K16342; EC 3.1.1.4]
Pla2g4f (116090758): cytosolic phospholipase A2 zeta isoform X1 [K16342; EC 3.1.1.4]
Pla2g4d (116090760): cytosolic phospholipase A2 delta [K16342; EC 3.1.1.4]
Pla2g4c (116100272): cytosolic phospholipase A2 gamma [K16342; EC 3.1.1.4]
Pla2g4a (116100719): cytosolic phospholipase A2 [K16342; EC 3.1.1.4]
Alox5ap (116068796): arachidonate 5-lipoxygenase-activating protein [K20735]

The pathway described above: Fc epsilon RI signaling pathway - Mastomys coucha (southern multimammate mouse)
KEGG pathway mcoc04664
Class: Organismal Systems > Immune system
